L-methionine biosynthesis via de novo pathway in Gordonia hirsuta DSM 44140 = NBRC 16056

Class: Amino-acid biosynthesis. Proteins placed by automatic annotation (unreviewed entries).

Sub-pathway: L-homocysteine from O-succinyl-L-homoserine
Step 1 of 1. Genes: metZ (GOHSU_67_00090, L7LG03)
  O-succinyl-L-homoserine + hydrogen sulfide = L-homocysteine + succinate [RHEA:27826]

Sub-pathway: L-homoserine from L-aspartate
Step 1 of 3: aspartate kinase (EC 2.7.2.4). Genes: ask (GOHSU_31_00200, L7LB65)
  L-aspartate + ATP = 4-phospho-L-aspartate + ADP [RHEA:23776]
Step 2 of 3: aspartate-semialdehyde dehydrogenase (EC 1.2.1.11). Genes: asd (GOHSU_31_00210, L7LAJ4)
  L-aspartate 4-semialdehyde + phosphate + NADP(+) = 4-phospho-L-aspartate + NADPH + H(+) [RHEA:24284]
Step 3 of 3: homoserine dehydrogenase (EC 1.1.1.3). Genes: hom (GOHSU_13_00240, L7L9S2)
  L-homoserine + NAD(+) = L-aspartate 4-semialdehyde + NADH + H(+) [RHEA:15757]
  L-homoserine + NADP(+) = L-aspartate 4-semialdehyde + NADPH + H(+) [RHEA:15761]

Sub-pathway: L-methionine from L-homocysteine (MetE route)
Step 1 of 1: 5-methyltetrahydropteroyltriglutamate--homocysteine S-methyltransferase (EC 2.1.1.14). Genes: metE (GOHSU_12_01160, L7L7I7)
  5-methyltetrahydropteroyltri-L-glutamate + L-homocysteine = tetrahydropteroyltri-L-glutamate + L-methionine [RHEA:21196]

Sub-pathway: L-methionine from L-homocysteine (MetH route)
Step 1 of 1: methionine synthase (EC 2.1.1.13). Genes: metH (GOHSU_02_02370, L7L7T9)
  (6S)-5-methyl-5,6,7,8-tetrahydrofolate + L-homocysteine = (6S)-5,6,7,8-tetrahydrofolate + L-methionine [RHEA:11172]

Sub-pathway: O-acetyl-L-homoserine from L-homoserine
Step 1 of 1: homoserine O-acetyltransferase (EC 2.3.1.31). Genes: metX (GOHSU_12_00610, L7L7E3)
  L-homoserine + acetyl-CoA = O-acetyl-L-homoserine + CoA [RHEA:13701]
